Phosphatidylethanolamine biosynthesis in Candidatus Manganitrophus noduliformans

Class: Phospholipid metabolism. Proteins placed by automatic annotation (unreviewed entries).

Sub-pathway: phosphatidylethanolamine from CDP-diacylglycerol
Step 2 of 2: phosphatidylserine decarboxylase (EC 4.1.1.65). Genes: psd (MNODULE_01090, A0A7X6DLZ5)
  a 1,2-diacyl-sn-glycero-3-phospho-L-serine + H(+) = a 1,2-diacyl-sn-glycero-3-phosphoethanolamine + CO2 [RHEA:20828]
